# Glyoxylate and dicarboxylate metabolism - Dyadobacter endophyticus
KEGG pathway dend00630
Organism: Dyadobacter endophyticus (Prokaryotes > Bacteria > Bacteroidota > Dyadobacter)
Projected from a reference pathway through KEGG orthologs, so not all of it need apply to this organism.
Only part of this genome's gene assignments is listed here.
Class: Metabolism > Carbohydrate metabolism

Reactions:
(R)-Methylmalonyl-CoA <=> Succinyl-CoA (R00833, EC 5.4.99.2). Catalysed by methylmalonyl-CoA mutase: scpA (ACN9ML_31850).
2-Phosphoglycolate => Glycolate. 2-Phosphoglycolate + H2O <=> Glycolate + Orthophosphate (R01334, EC 3.1.3.18). Catalysed by phosphoglycolate phosphatase: ACN9ML_21215.
Glycine => L-Serine. 5,10-Methylenetetrahydrofolate + Glycine + H2O <=> Tetrahydrofolate + L-Serine (R00945, EC 2.1.2.1). Catalysed by glycine hydroxymethyltransferase: glyA (ACN9ML_22085).
Glycine => Ammonia. Glycine + Tetrahydrofolate + NAD+ <=> 5,10-Methylenetetrahydrofolate + Ammonia + CO2 + NADH + H+ (R01221, EC 1.4.1.27). Catalysed by glycine cleavage system P protein (glycine dehydrogenase): gcvP (ACN9ML_23345); dihydrolipoyl dehydrogenase: lpdA (ACN9ML_22950); glycine cleavage system T protein (aminomethyltransferase): gcvT (ACN9ML_25895); glycine cleavage system H protein: gcvH (ACN9ML_25475).
(S)-Malate <=> Oxaloacetate. (S)-Malate + NAD+ <=> Oxaloacetate + NADH + H+ (R00342, EC 1.1.1.37). Catalysed by malate dehydrogenase: mdh (ACN9ML_25440).
D-Glycerate => 2-Phospho-D-glycerate. D-Glycerate + ATP <=> 2-Phospho-D-glycerate + ADP (R08572, EC 2.7.1.165). Catalysed by glycerate 2-kinase: ACN9ML_28305.
Acetate => Acetyl-CoA. ATP + Acetate + CoA <=> AMP + Diphosphate + Acetyl-CoA (R00235, EC 6.2.1.1). Catalysed by acetyl-CoA synthetase: acs (ACN9ML_28135).
N-Formylderivatives => Formate. 10-Formyltetrahydrofolate + H2O <=> Formate + Tetrahydrofolate (R00944, EC 3.5.1.10). Catalysed by formyltetrahydrofolate deformylase: purU (ACN9ML_21350).

Modules complete in this genome:
Glycine cleavage system (M00621)
